A KEGG organism pathway
Organism: Nonomuraea phyllanthi (Prokaryotes > Bacteria > Actinomycetota > Nonomuraea)
Derived from the reference map by orthology, which does not show that the pathway is active here.

Reactions
  2-Hydroxy-5-methyl-1-naphthoate => 2,7-Dihydroxy-5-methyl-1-naphthoate. 2-Hydroxy-5-methyl-1-naphthoate + 2 Reduced ferredoxin + 2 H+ + Oxygen <=> 2,7-Dihydroxy-5-methyl-1-naphthoate + 2 Oxidized ferredoxin + H2O (R10796, EC 1.14.15.31). Catalysed by 2-hydroxy-5-methyl-1-naphthoate 7-hydroxylase: GBF35_14365, GBF35_31095, GBF35_34610.

Other genes on the map
  GBF35_06305: alpha/beta fold hydrolase [K21159]
  GBF35_18790: epoxide hydrolase [K21159]
  GBF35_21465: alpha/beta fold hydrolase [K21159]
  GBF35_27635: alpha/beta fold hydrolase [K21159]
  GBF35_43350: DUF1702 family protein [K21161]

The pathway described above: Biosynthesis of enediyne antibiotics - Nonomuraea phyllanthi
KEGG pathway now01059
Class: Metabolism > Metabolism of terpenoids and polyketides
